Pathway: DNA replication - Candidatus Xianfuyuplasma coldseepsis
KEGG pathway xcl03030
Organism: Candidatus Xianfuyuplasma coldseepsis (Prokaryotes > Bacteria > Mycoplasmatota > Xianfuyuplasma)
The steps and any description are KEGG's general ones. This genome's genes are matched to them by orthology.
Class: Genetic Information Processing > Replication and repair

Genes:
* G4Z02_02995: DNA polymerase III subunit alpha [K02337; EC 2.7.7.7]
* G4Z02_07310: PolC-type DNA polymerase III [K03763; EC 2.7.7.7]
* dnaN (G4Z02_03975): DNA polymerase III subunit beta [K02338; EC 2.7.7.7]
* dnaB (G4Z02_06375): replicative DNA helicase [K02314; EC 5.6.2.3]
* ssb (G4Z02_06360): single-stranded DNA-binding protein [K03111]
* ssb (G4Z02_08730): single-stranded DNA-binding protein [K03111]
* G4Z02_06485: ribonuclease HII [K03470; EC 3.1.26.4]
* rnhC (G4Z02_08950): ribonuclease HIII [K03471; EC 3.1.26.4]
* polA (G4Z02_07250): DNA polymerase I [K02335; EC 2.7.7.7]
* ligA (G4Z02_03645): NAD-dependent DNA ligase LigA [K01972; EC 6.5.1.2]
